# Nutrient uptake > transition metal homeostasis > transport > ferric-citrate complex transporter (FRD)

Organism: Spirodela polyrhiza
Source: MapMan bin assignment (MapMan store resource 545)

Genes assigned to this bin (1):
- spipo24g0014600

Identifier: 25.4.4.1
Parent bin: Nutrient uptake > transition metal homeostasis > transport
